Organism: Tetrapyrgos nigripes. Proteins placed by automatic annotation (unreviewed entries).

Sub-pathway: L-homoserine from L-aspartate
Step 2 of 3: aspartate-semialdehyde dehydrogenase (EC 1.2.1.11). Genes: D9758_003735 (A0A8H5GLS5)
  L-aspartate 4-semialdehyde + phosphate + NADP(+) = 4-phospho-L-aspartate + NADPH + H(+) [RHEA:24284]
Step 3 of 3: homoserine dehydrogenase (EC 1.1.1.3). Genes: D9758_003379 (A0A8H5LWD7)
  L-homoserine + NADP(+) = L-aspartate 4-semialdehyde + NADPH + H(+) [RHEA:15761]

Not placed at a step:
Other members. Genes: D9758_005463 (A0A8H5GHT2)

Pathway: L-methionine biosynthesis via de novo pathway (amino-acid biosynthesis) in Tetrapyrgos nigripes.
